# Thiamine metabolism - Pseudolactococcus paracarnosus
KEGG pathway lpaa00730
Organism: Pseudolactococcus paracarnosus (Prokaryotes > Bacteria > Bacilli > Pseudolactococcus)
Derived from the reference map by orthology, which does not show that the pathway is active here.
Class: Metabolism > Metabolism of cofactors and vitamins

[Reactions]
  Adenylyl-[sulfur-carrier protein] => Thiocarboxy-[sulfur-carrier protein]. [Enzyme]-S-sulfanylcysteine + Adenylyl-[sulfur-carrier protein] + Reduced acceptor <=> AMP + Thiocarboxy-[sulfur-carrier protein] + [Enzyme]-cysteine + Acceptor (R07461, EC 2.8.1.4). Catalysed by tRNA uracil 4-sulfurtransferase: BHS01_10040.
  Thiamin monophosphate => Thiamine. Thiamin monophosphate + H2O <=> Thiamine + Orthophosphate (R02135, EC 3.1.3.100). Catalysed by ribosome biogenesis GTPase / thiamine phosphate phosphatase: BHS01_08440.
  Thiamine => Thiamin diphosphate. ATP + Thiamine <=> AMP + Thiamin diphosphate (R00619, EC 2.7.6.2). Catalysed by thiamine pyrophosphokinase: BHS01_04175.
  Thiamin diphosphate => Thiamin monophosphate. Thiamin diphosphate + H2O <=> Thiamin monophosphate + Orthophosphate (R00615, EC 3.6.1.-). Catalysed by ribosome biogenesis GTPase / thiamine phosphate phosphatase: BHS01_08440.
  Thiamin diphosphate => Thiamin triphosphate. Thiamin diphosphate + ADP <=> Thiamin triphosphate + AMP (R11319, EC 2.7.4.3). Catalysed by adenylate kinase: BHS01_01245.
  [Enzyme]-cysteine + L-Cysteine => [Enzyme]-S-sulfanylcysteine. [Enzyme]-cysteine + L-Cysteine <=> [Enzyme]-S-sulfanylcysteine + L-Alanine (R07460, EC 2.8.1.7). Catalysed by cysteine desulfurase: BHS01_08350, BHS01_10045.
